Pathway: Purine metabolism - Triticum urartu (red wild einkorn wheat)
KEGG pathway tua00230
Organism: Triticum urartu (red wild einkorn wheat) (Eukaryotes > Plants > Monocots > Grass family)
Derived from the reference map by orthology, which does not show that the pathway is active here.
Class: Metabolism > Nucleotide metabolism

[De novo purine biosynthesis, PRPP + glutamine => IMP (module M00048, complete in this genome)]
Step 1: 5-Phospho-alpha-D-ribose 1-diphosphate + L-Glutamine => 5-Phosphoribosylamine. 5-Phosphoribosylamine + Diphosphate + L-Glutamate <=> L-Glutamine + 5-Phospho-alpha-D-ribose 1-diphosphate + H2O (R01072, EC 2.4.2.14). Catalysed by amidophosphoribosyltransferase: 125545412, 125545417, 125519541.
Step 2: 5-Phosphoribosylamine => 5'-Phosphoribosylglycinamide. ATP + 5-Phosphoribosylamine + Glycine <=> ADP + Orthophosphate + 5'-Phosphoribosylglycinamide (R04144, EC 6.3.4.13). Catalysed by phosphoribosylamine---glycine ligase: PUR2 (125528491).
Step 3: 5'-Phosphoribosylglycinamide => 5'-Phosphoribosyl-N-formylglycinamide. 10-Formyltetrahydrofolate + 5'-Phosphoribosylglycinamide <=> Tetrahydrofolate + 5'-Phosphoribosyl-N-formylglycinamide (R04325, EC 2.1.2.2). Catalysed by phosphoribosylglycinamide formyltransferase: 125530704, 125522743.
Step 4: 5'-Phosphoribosyl-N-formylglycinamide => 2-(Formamido)-N1-(5'-phosphoribosyl)acetamidine. ATP + 5'-Phosphoribosyl-N-formylglycinamide + L-Glutamine + H2O <=> ADP + Orthophosphate + 2-(Formamido)-N1-(5'-phosphoribosyl)acetamidine + L-Glutamate (R04463, EC 6.3.5.3). Catalysed by phosphoribosylformylglycinamidine synthase: LOC125507667 (125507667), 125526700, 125526733, LOC125526845 (125526845), LOC125537690 (125537690).
Step 5: 2-(Formamido)-N1-(5'-phosphoribosyl)acetamidine => Aminoimidazole ribotide. ATP + 2-(Formamido)-N1-(5'-phosphoribosyl)acetamidine <=> ADP + Orthophosphate + Aminoimidazole ribotide (R04208, EC 6.3.3.1). Catalysed by phosphoribosylformylglycinamidine cyclo-ligase: LOC125552960 (125552960), LOC125555642 (125555642).
Step 6: Aminoimidazole ribotide => 5-Carboxyamino-1-(5-phospho-D-ribosyl)imidazole. Reaction R07404. No gene is listed for this step.
Step 7: 5-Carboxyamino-1-(5-phospho-D-ribosyl)imidazole <=> 1-(5-Phospho-D-ribosyl)-5-amino-4-imidazolecarboxylate. Reaction R07405. No gene is listed for this step.
Alternative to steps 6-7: Aminoimidazole ribotide <=> 1-(5-Phospho-D-ribosyl)-5-amino-4-imidazolecarboxylate. 1-(5-Phospho-D-ribosyl)-5-amino-4-imidazolecarboxylate <=> Aminoimidazole ribotide + CO2 (R04209, EC 4.1.1.21). Catalysed by phosphoribosylaminoimidazole carboxylase: 125543128.
Step 8: 1-(5-Phospho-D-ribosyl)-5-amino-4-imidazolecarboxylate <=> 1-(5'-Phosphoribosyl)-5-amino-4-(N-succinocarboxamide)-imidazole. ATP + 1-(5-Phospho-D-ribosyl)-5-amino-4-imidazolecarboxylate + L-Aspartate <=> ADP + Orthophosphate + 1-(5'-Phosphoribosyl)-5-amino-4-(N-succinocarboxamide)-imidazole (R04591, EC 6.3.2.6). Catalysed by phosphoribosylaminoimidazole-succinocarboxamide synthase: PUR7 (125509615).
Step 9: 1-(5'-Phosphoribosyl)-5-amino-4-(N-succinocarboxamide)-imidazole <=> 1-(5'-Phosphoribosyl)-5-amino-4-imidazolecarboxamide. 1-(5'-Phosphoribosyl)-5-amino-4-(N-succinocarboxamide)-imidazole <=> Fumarate + 1-(5'-Phosphoribosyl)-5-amino-4-imidazolecarboxamide (R04559, EC 4.3.2.2). Catalysed by adenylosuccinate lyase: 125551880.
Step 10: 1-(5'-Phosphoribosyl)-5-amino-4-imidazolecarboxamide => 1-(5'-Phosphoribosyl)-5-formamido-4-imidazolecarboxamide. 10-Formyltetrahydrofolate + 1-(5'-Phosphoribosyl)-5-amino-4-imidazolecarboxamide <=> Tetrahydrofolate + 1-(5'-Phosphoribosyl)-5-formamido-4-imidazolecarboxamide (R04560, EC 2.1.2.3). Catalysed by phosphoribosylaminoimidazolecarboxamide formyltransferase / IMP cyclohydrolase: 125545913, 125535968.
Step 11: 1-(5'-Phosphoribosyl)-5-formamido-4-imidazolecarboxamide <=> IMP. IMP + H2O <=> 1-(5'-Phosphoribosyl)-5-formamido-4-imidazolecarboxamide (R01127, EC 3.5.4.10). Catalysed by phosphoribosylaminoimidazolecarboxamide formyltransferase / IMP cyclohydrolase: 125545913, 125535968.

[Guanine ribonucleotide biosynthesis, IMP => GDP,GTP (module M00050, complete in this genome)]
Step 1: IMP => Xanthosine 5'-phosphate. IMP + NAD+ + H2O <=> Xanthosine 5'-phosphate + NADH + H+ (R01130, EC 1.1.1.205). Catalysed by IMP dehydrogenase: 125510797.
Step 2: Xanthosine 5'-phosphate => GMP. ATP + Xanthosine 5'-phosphate + Ammonia <=> AMP + Diphosphate + GMP (R01230, EC 6.3.5.2). Catalysed by GMP synthase (glutamine-hydrolysing): 125513377. Alternatively: ATP + Xanthosine 5'-phosphate + L-Glutamine + H2O <=> AMP + Diphosphate + GMP + L-Glutamate (R01231, EC 6.3.5.2). Catalysed by GMP synthase (glutamine-hydrolysing): 125513377.
Step 3: GMP <=> GDP. ATP + GMP <=> ADP + GDP (R00332, EC 2.7.4.8). Catalysed by guanylate kinase: 125527966, 125553892.
Step 4: GDP <=> GTP. ATP + GDP <=> ADP + GTP (R00330, EC 2.7.4.6). Catalysed by nucleoside-diphosphate kinase: 125513730, 125550917, 125508173.

[Adenine ribonucleotide biosynthesis, IMP => ADP,ATP (module M00049, complete in this genome)]
Step 1: IMP => N6-(1,2-Dicarboxyethyl)-AMP. GTP + IMP + L-Aspartate <=> GDP + Orthophosphate + N6-(1,2-Dicarboxyethyl)-AMP (R01135, EC 6.3.4.4). Catalysed by adenylosuccinate synthase: 125528105.
Step 2: N6-(1,2-Dicarboxyethyl)-AMP => AMP. N6-(1,2-Dicarboxyethyl)-AMP <=> Fumarate + AMP (R01083, EC 4.3.2.2). Catalysed by adenylosuccinate lyase: 125551880.
Step 3: AMP <=> ADP. ATP + AMP <=> 2 ADP (R00127, EC 2.7.4.3). Catalysed by adenylate kinase: AMK2 (125525933), 125527639, 125511324, 125513502, 125516283, 125521515, 125521537, 125522680, 125508560; adenylate kinase: AAK6 (125512917).
Step 4: ADP <=> ATP. ATP + NDP <=> ADP + Nucleoside triphosphate (R00331, EC 2.7.4.6). Catalysed by nucleoside-diphosphate kinase: 125513730, 125550917, 125508173.

[Deoxyribonucleotide biosynthesis, ADP/GDP/CDP/UDP => dATP/dGTP/dCTP/dUTP (module M00053, complete in this genome)]
Step 1: ADP => dADP. dADP + Thioredoxin disulfide + H2O <=> Thioredoxin + ADP (R02017, EC 1.17.4.1). Catalysed by ribonucleoside-diphosphate reductase subunit M1: 125520406; ribonucleoside-diphosphate reductase subunit M2: TSO2 (125520349).
Step 2: dADP <=> dATP. ATP + dADP <=> ADP + dATP (R01137, EC 2.7.4.6). Catalysed by nucleoside-diphosphate kinase: 125513730, 125550917, 125508173.
Step 3: New starting compound: GDP => dGDP. dGDP + Thioredoxin disulfide + H2O <=> GDP + Thioredoxin (R02019, EC 1.17.4.1). Catalysed by ribonucleoside-diphosphate reductase subunit M1: 125520406; ribonucleoside-diphosphate reductase subunit M2: TSO2.
Step 4: dGDP <=> dGTP. ATP + dGDP <=> ADP + dGTP (R01857, EC 2.7.4.6). Catalysed by nucleoside-diphosphate kinase: 125513730, 125550917, 125508173.
Step 5: New starting compound: CDP => dCDP. dCDP + Thioredoxin disulfide + H2O <=> Thioredoxin + CDP (R02024, EC 1.17.4.1). Catalysed by ribonucleoside-diphosphate reductase subunit M1: 125520406; ribonucleoside-diphosphate reductase subunit M2: TSO2.
Step 6: dCDP => dCTP. ATP + dCDP <=> ADP + dCTP (R02326, EC 2.7.4.6). Catalysed by nucleoside-diphosphate kinase: 125513730, 125550917, 125508173.
Step 7: New starting compound: UDP => dUDP. dUDP + Thioredoxin disulfide + H2O <=> Thioredoxin + UDP (R02018, EC 1.17.4.1). Catalysed by ribonucleoside-diphosphate reductase subunit M1: 125520406; ribonucleoside-diphosphate reductase subunit M2: TSO2.
Step 8: dUDP => dUTP. ATP + dUDP <=> ADP + dUTP (R02331, EC 2.7.4.6). Catalysed by nucleoside-diphosphate kinase: 125513730, 125550917, 125508173.

[Adenine ribonucleotide degradation, AMP => Urate (module M00958, partly present)]
Step 1: AMP => IMP. AMP + H2O <=> IMP + Ammonia (R00181, EC 3.5.4.6). Catalysed by AMP deaminase: 125535493.
Step 2: IMP => Inosine. IMP + H2O <=> Inosine + Orthophosphate (R01126, EC 3.1.3.5). Catalysed by 5'/3'-nucleotidase: 125544411, 125530665, 125515883.
Step 3: From the substrate of step 1: AMP => Adenosine. AMP + H2O <=> Adenosine + Orthophosphate (R00183, EC 3.1.3.5). Catalysed by 5'/3'-nucleotidase: 125544411, 125530665, 125515883.
Step 4: Adenosine => Inosine. Reaction R01560. No gene is listed for this step.
Step 5: Inosine <=> Hypoxanthine. Reaction R01863. No gene is listed for this step.
Step 6: Hypoxanthine => Xanthine. Hypoxanthine + NAD+ + H2O <=> Xanthine + NADH + H+ (R01768, EC 1.17.1.4). Catalysed by xanthine dehydrogenase/oxidase: 125510456, 125510511. Alternatively: Hypoxanthine + Oxygen + H2O <=> Xanthine + Hydrogen peroxide (R01769, EC 1.17.3.2). Catalysed by xanthine dehydrogenase/oxidase: 125510456, 125510511.
Step 7: Xanthine => Urate. Xanthine + NAD+ + H2O <=> Urate + NADH + H+ (R02103, EC 1.17.1.4). Catalysed by xanthine dehydrogenase/oxidase: 125510456, 125510511. Alternatively: Xanthine + H2O + Oxygen <=> Urate + Hydrogen peroxide (R02107, EC 1.17.3.2). Catalysed by xanthine dehydrogenase/oxidase: 125510456, 125510511.

[Further reactions]
5-Hydroxyisourate => 5-Hydroxy-2-oxo-4-ureido-2,5-dihydro-1H-imidazole-5-carboxylate. 5-Hydroxyisourate + H2O <=> 5-Hydroxy-2-oxo-4-ureido-2,5-dihydro-1H-imidazole-5-carboxylate (R06601, EC 3.5.2.17). Catalysed by 5-hydroxyisourate hydrolase / 2-oxo-4-hydroxy-4-carboxy-5-ureidoimidazoline decarboxylase: 125552046.
5-Hydroxy-2-oxo-4-ureido-2,5-dihydro-1H-imidazole-5-carboxylate => (S)-Allantoin. 5-Hydroxy-2-oxo-4-ureido-2,5-dihydro-1H-imidazole-5-carboxylate <=> (S)-Allantoin + CO2 (R06604, EC 4.1.1.97). Catalysed by 5-hydroxyisourate hydrolase / 2-oxo-4-hydroxy-4-carboxy-5-ureidoimidazoline decarboxylase: 125552046.
GMP => Guanosine. GMP + H2O <=> Guanosine + Orthophosphate (R01227, EC 3.1.3.5). Catalysed by 5'/3'-nucleotidase: 125544411, 125530665, 125515883.
D-Ribose 5-phosphate => 5-Phospho-alpha-D-ribose 1-diphosphate. ATP + D-Ribose 5-phosphate <=> AMP + 5-Phospho-alpha-D-ribose 1-diphosphate (R01049, EC 2.7.6.1). Catalysed by ribose-phosphate pyrophosphokinase: 125525956, 125511619, 125514180.
1-(5'-Phosphoribosyl)-5-amino-4-imidazolecarboxamide <=> 5-Amino-4-imidazolecarboxyamide. 1-(5'-Phosphoribosyl)-5-amino-4-imidazolecarboxamide + Diphosphate <=> 5-Amino-4-imidazolecarboxyamide + 5-Phospho-alpha-D-ribose 1-diphosphate (R04378, EC 2.4.2.7). Catalysed by adenine phosphoribosyltransferase: 125528175, 125513614, 125538840, 125538897.
Hypoxanthine => IMP. IMP + Diphosphate <=> Hypoxanthine + 5-Phospho-alpha-D-ribose 1-diphosphate (R01132, EC 2.4.2.8). Catalysed by hypoxanthine phosphoribosyltransferase: HGPT (125551790).
dAMP <=> dADP. ATP + dAMP <=> ADP + dADP (R01547, EC 2.7.4.3). Catalysed by adenylate kinase: AMK2, 125527639, 125511324, 125513502, 125516283, 125521515, 125521537, 125522680, 125508560; adenylate kinase: AAK6.
dAMP <=> Deoxyadenosine. dAMP + H2O <=> Deoxyadenosine + Orthophosphate (R02088, EC 3.1.3.5, 3.1.3.89). Catalysed by 5'/3'-nucleotidase: 125544411, 125530665, 125515883; 5'-deoxynucleotidase: 125517145, 125517155, 125544226.
Adenine => 8-Hydroxyadenine. Adenine + NAD+ + H2O <=> 8-Hydroxyadenine + NADH + H+ (R12987, EC 1.17.1.4). Catalysed by xanthine dehydrogenase/oxidase: 125510456, 125510511.
8-Hydroxyadenine => 2,8-Dihydroxyadenine. 8-Hydroxyadenine + NAD+ + H2O <=> 2,8-Dihydroxyadenine + NADH + H+ (R12988, EC 1.17.1.4). Catalysed by xanthine dehydrogenase/oxidase: 125510456, 125510511.
8-Hydroxyadenine => 2,8-Dihydroxyadenine. 8-Hydroxyadenine + H2O + Oxygen <=> 2,8-Dihydroxyadenine + Hydrogen peroxide (R12990, EC 1.17.3.2). Catalysed by xanthine dehydrogenase/oxidase: 125510456, 125510511.
Adenine => 8-Hydroxyadenine. Adenine + H2O + Oxygen <=> 8-Hydroxyadenine + Hydrogen peroxide (R12989, EC 1.17.3.2). Catalysed by xanthine dehydrogenase/oxidase: 125510456, 125510511.
AMP <=> Adenine. AMP + Diphosphate <=> Adenine + 5-Phospho-alpha-D-ribose 1-diphosphate (R00190, EC 2.4.2.7). Catalysed by adenine phosphoribosyltransferase: 125528175, 125513614, 125538840, 125538897.
Adenosine <=> AMP. ATP + Adenosine <=> ADP + AMP (R00185, EC 2.7.1.20). Catalysed by adenosine kinase: 125513801.
Xanthine => Xanthosine 5'-phosphate. Xanthosine 5'-phosphate + Diphosphate <=> Xanthine + 5-Phospho-alpha-D-ribose 1-diphosphate (R02142, EC 2.4.2.8). Catalysed by hypoxanthine phosphoribosyltransferase: HGPT.
Xanthosine 5'-phosphate => Xanthosine. Xanthosine 5'-phosphate + H2O <=> Xanthosine + Orthophosphate (R02719, EC 3.1.3.5). Catalysed by 5'/3'-nucleotidase: 125544411, 125530665, 125515883.
Allantoate => (S)-Ureidoglycine. Allantoate + H2O <=> (S)-Ureidoglycine + Ammonia + CO2 (R02423, EC 3.5.3.9). Catalysed by allantoate deiminase: 125516821, AAH (125518830).
(S)-Ureidoglycine => (S)-Ureidoglycolate. (S)-Ureidoglycine + H2O <=> (S)-Ureidoglycolate + Ammonia (R05554, EC 3.5.3.26). Catalysed by (S)-ureidoglycine aminohydrolase: UGLYAH (125536964).
(S)-Ureidoglycolate <=> Ammonia + CO2 + Glyoxylate. (S)-Ureidoglycolate + H2O <=> Glyoxylate + 2 Ammonia + CO2 (R00469, EC 3.5.1.116). Catalysed by ureidoglycolate amidohydrolase: UAH (125507931).
Urea => HCO3- + Ammonia. Urea + 2 H2O <=> HCO3- + 2 Ammonia (R13420, EC 3.5.1.5). Catalysed by urease: URE (125511197), 125511302.
ADP => AMP. ADP + H2O <=> AMP + Orthophosphate (R00122, EC 3.6.1.5). Catalysed by apyrase: 125530403, 125513180; apyrase: 125506520, 125506521, 125528082, 125511510, 125532056, 125535039, 125551531, 125535614, 125525001.
ATP => ADP. ATP + H2O <=> ADP + Orthophosphate (R00086, EC 3.6.1.5). Catalysed by apyrase: 125530403, 125513180; apyrase: 125506520, 125506521, 125528082, 125511510, 125532056, 125535039, 125551531, 125535614, 125525001.
Guanine => GMP. GMP + Diphosphate <=> Guanine + 5-Phospho-alpha-D-ribose 1-diphosphate (R01229, EC 2.4.2.8). Catalysed by hypoxanthine phosphoribosyltransferase: HGPT.
GDP => GMP. GDP + H2O <=> GMP + Orthophosphate (R00328, EC 3.6.1.5). Catalysed by apyrase: 125530403, 125513180; apyrase: 125506520, 125506521, 125528082, 125511510, 125532056, 125535039, 125551531, 125535614, 125525001.
dGTP => dGMP. dGTP + H2O <=> dGMP + Diphosphate (R01855, EC 3.6.1.-). Catalysed by XTP/dITP diphosphohydrolase: 125508294.
dGMP <=> Deoxyguanosine. dGMP + H2O <=> Deoxyguanosine + Orthophosphate (R01968, EC 3.1.3.5, 3.1.3.89). Catalysed by 5'/3'-nucleotidase: 125544411, 125530665, 125515883; 5'-deoxynucleotidase: 125517145, 125517155, 125544226.
dGMP <=> dGDP. ATP + dGMP <=> ADP + dGDP (R02090, EC 2.7.4.8). Catalysed by guanylate kinase: 125527966, 125553892.
N6-Succino-2-amino-2'-deoxyadenylate => dZMP. N6-Succino-2-amino-2'-deoxyadenylate <=> dZMP + Fumarate (R12851, EC 4.3.2.2). Catalysed by adenylosuccinate lyase: 125551880.
dZMP => dZDP. dZMP + ATP <=> dZDP + ADP (R12852, EC 2.7.4.8). Catalysed by guanylate kinase: 125527966, 125553892.
dZDP => dZTP. dZDP + ATP <=> dZTP + ADP (R12853, EC 2.7.4.6). Catalysed by nucleoside-diphosphate kinase: 125513730, 125550917, 125508173.
GTP => GDP. GTP + H2O <=> GDP + Orthophosphate (R00335, EC 3.6.1.5). Catalysed by apyrase: 125530403, 125513180; apyrase: 125506520, 125506521, 125528082, 125511510, 125532056, 125535039, 125551531, 125535614, 125525001.
GTP => Guanosine 3'-diphosphate 5'-triphosphate. ATP + GTP <=> AMP + Guanosine 3'-diphosphate 5'-triphosphate (R00429, EC 2.7.6.5). Catalysed by GTP pyrophosphokinase: 125527665, CRSH (125551034), RSH1 (125551713), 125536328.
GTP => 3',5'-Cyclic GMP. GTP <=> 3',5'-Cyclic GMP + Diphosphate (R00434, EC 4.6.1.2). Catalysed by phytosulfokine receptor 1: 125513821, 125540262.
P1,P3-Bis(5'-adenosyl) triphosphate => ADP. P1,P3-Bis(5'-adenosyl) triphosphate + H2O <=> ADP + AMP (R00187, EC 3.6.1.29). Catalysed by bis(5'-adenosyl)-triphosphatase: 125551124, 125508724, 125508726.
ITP => IDP. ITP + H2O <=> IDP + Orthophosphate (R00719, EC 3.6.1.5). Catalysed by apyrase: 125530403, 125513180; apyrase: 125506520, 125506521, 125528082, 125511510, 125532056, 125535039, 125551531, 125535614, 125525001.
IDP <=> ITP. ATP + IDP <=> ADP + ITP (R00722, EC 2.7.4.6). Catalysed by nucleoside-diphosphate kinase: 125513730, 125550917, 125508173.
ITP => IMP. ITP + H2O <=> IMP + Diphosphate (R00720, EC 3.6.1.66). Catalysed by XTP/dITP diphosphohydrolase: 125508294.
IDP => IMP. IDP + H2O <=> IMP + Orthophosphate (R00961, EC 3.6.1.5). Catalysed by apyrase: 125530403, 125513180; apyrase: 125506520, 125506521, 125528082, 125511510, 125532056, 125535039, 125551531, 125535614, 125525001.
ADP-ribose => D-Ribose 5-phosphate. ADP-ribose + H2O <=> AMP + D-Ribose 5-phosphate (R01054, EC 3.6.1.13, 3.6.1.53). Catalysed by manganese-dependent ADP-ribose/CDP-alcohol diphosphatase: 125527443, 125527445, 125510473, 125510475, 125556628, 125556630, 125521051; ADP-ribose/FAD diphosphatase: 125510369; ADP-ribose/NAD+ diphosphatase: NUDT2 (125518752).
ADP-ribose => alpha-D-Ribose 1-phosphate. ADP-ribose + H2O <=> alpha-D-Ribose 1-phosphate + AMP (R01885, EC 3.6.1.21). Catalysed by ADP-sugar diphosphatase: NUDX14 (125520974).
alpha-D-Ribose 1-phosphate <=> D-Ribose 5-phosphate (R01057, EC 5.4.2.2). Catalysed by phosphoglucomutase: LOC125531227 (125531227).
XTP => Xanthosine 5'-phosphate. XTP + H2O <=> Xanthosine 5'-phosphate + Diphosphate (R02720, EC 3.6.1.66). Catalysed by XTP/dITP diphosphohydrolase: 125508294.
dIDP <=> dITP. ATP + dIDP <=> ADP + dITP (R03530, EC 2.7.4.6). Catalysed by nucleoside-diphosphate kinase: 125513730, 125550917, 125508173.
dITP => 2'-Deoxyinosine 5'-phosphate. dITP + H2O <=> 2'-Deoxyinosine 5'-phosphate + Diphosphate (R03531, EC 3.6.1.66). Catalysed by XTP/dITP diphosphohydrolase: 125508294.
3'-AMP => Adenosine. 3'-AMP + H2O <=> Adenosine + Orthophosphate (R01562, EC 3.1.3.6). Catalysed by 5'/3'-nucleotidase: 125544411, 125530665, 125515883.
Guanosine 3'-phosphate => Guanosine. Guanosine 3'-phosphate + H2O <=> Guanosine + Orthophosphate (R02148, EC 3.1.3.6). Catalysed by 5'/3'-nucleotidase: 125544411, 125530665, 125515883.
Sulfate => Adenylyl sulfate. ATP + Sulfate <=> Diphosphate + Adenylyl sulfate (R00529, EC 2.7.7.4). Catalysed by 3'-phosphoadenosine 5'-phosphosulfate synthase: 125510564, 125535166.
Adenylyl sulfate => 3'-Phosphoadenylyl sulfate. ATP + Adenylyl sulfate <=> ADP + 3'-Phosphoadenylyl sulfate (R00509, EC 2.7.1.25). Catalysed by adenylylsulfate kinase: 125536402, 125536403, 125552583, 125542630; 3'-phosphoadenosine 5'-phosphosulfate synthase: 125510564, 125535166.

[Compounds on the reference map, across all species]
ATP; ADP; CO2; Ammonia; AMP; GDP; Glycine; DNA; GTP; RNA; Glyoxylate; 3'-Phosphoadenylyl sulfate; Adenosine 3',5'-bisphosphate; Sulfate; L-Glutamine; ITP; Urea; IDP; D-Ribose 5-phosphate; 5-Phospho-alpha-D-ribose 1-diphosphate; IMP; dATP; GMP; Adenine; Carbamoyl phosphate; dADP; Oxalate; Adenosine; Adenylyl sulfate; Guanine; Hypoxanthine; dGTP; HCO3-; Inosine; ADP-ribose; Deoxyguanosine; dAMP; dGDP; dGMP; Urate; Xanthine; Guanosine; Allantoate; Deoxyadenosine; 3',5'-Cyclic AMP; (S)-Ureidoglycolate; alpha-D-Ribose 1-phosphate; Xanthosine 5'-phosphate; XTP; Oxalureate; 3',5'-Cyclic GMP; Guanosine 3',5'-bis(diphosphate); P1,P4-Bis(5'-adenosyl)tetraphosphate; P1,P4-Bis(5'-guanosyl) tetraphosphate; dIDP; dITP; 3'-AMP; Oxamate; Xanthosine; (S)-Ureidoglycine; (R)(-)-Allantoin; (S)-Allantoin; 2',3'-Cyclic AMP; N-Formiminoglycine; 5-Phosphoribosylamine; Aminoimidazole ribotide; Adenosine tetraphosphate; Inosine 5'-tetraphosphate; N6-(1,2-Dicarboxyethyl)-AMP; 5'-Phosphoribosylglycinamide; 5-Amino-4-imidazolecarboxyamide; 5'-Phosphoribosyl-N-formylglycinamide; P1,P4-Bis(5'-xanthosyl) tetraphosphate; Guanosine 3'-diphosphate 5'-triphosphate; 2-(Formamido)-N1-(5'-phosphoribosyl)acetamidine; 1-(5'-Phosphoribosyl)-5-amino-4-imidazolecarboxamide; 1-(5'-Phosphoribosyl)-5-formamido-4-imidazolecarboxamide; 1-(5-Phospho-D-ribosyl)-5-amino-4-imidazolecarboxylate; 1-(5'-Phosphoribosyl)-5-amino-4-(N-succinocarboxamide)-imidazole; 5-Aminoimidazole; Deoxyinosine; Urate-3-ribonucleoside; 5-Ureido-4-imidazole carboxylate; 5-Amino-4-imidazole carboxylate; Acetyl adenylate; Guanosine 3'-phosphate; 2',3'-Cyclic GMP; Imidazolone; 2'-Deoxyinosine 5'-phosphate; P1,P3-Bis(5'-adenosyl) triphosphate; 5'-Benzoylphosphoadenosine; 5'-Butyrylphosphoinosine; 5-Hydroxyisourate; 5-Hydroxy-2-oxo-4-ureido-2,5-dihydro-1H-imidazole-5-carboxylate; 5-Carboxyamino-1-(5-phospho-D-ribosyl)imidazole; N6-Succino-2-amino-2'-deoxyadenylate; dZMP; dZDP; dZTP; 8-Hydroxyadenine; 2,8-Dihydroxyadenine

[Modules complete in this genome]
De novo purine biosynthesis, PRPP + glutamine => IMP (M00048)
Adenine ribonucleotide biosynthesis, IMP => ADP,ATP (M00049)
Guanine ribonucleotide biosynthesis, IMP => GDP,GTP (M00050)
Deoxyribonucleotide biosynthesis, ADP/GDP/CDP/UDP => dATP/dGTP/dCTP/dUTP (M00053)
PRPP biosynthesis, ribose-5P => PRPP (M00005)

[Related pathways]
Pentose phosphate pathway; Arginine biosynthesis; Alanine, aspartate and glutamate metabolism; Glycine, serine and threonine metabolism; Histidine metabolism; Glyoxylate and dicarboxylate metabolism; Thiamine metabolism; Riboflavin metabolism; Folate biosynthesis
